Pathway: Carbapenem biosynthesis - Cellulomonas fimi
KEGG pathway cfi00332
Organism: Cellulomonas fimi (Prokaryotes > Bacteria > Actinomycetota > Cellulomonas)
Genes are placed on KEGG's reference pathway by orthology. The organism may not use every step.
Class: Metabolism > Biosynthesis of other secondary metabolites

[Reactions]
- L-Glutamate => L-Glutamyl 5-phosphate. ATP + L-Glutamate <=> ADP + L-Glutamyl 5-phosphate (R00239, EC 2.7.2.11). Catalysed by glutamate 5-kinase: Celf_2423.
- L-Glutamyl 5-phosphate => L-Glutamate 5-semialdehyde. L-Glutamate 5-semialdehyde + Orthophosphate + NADP+ <=> L-Glutamyl 5-phosphate + NADPH + H+ (R03313, EC 1.2.1.41). Catalysed by glutamate-5-semialdehyde dehydrogenase: Celf_2413.
